Regulon: GSMUA_Achr6G05480_001 targets
Species: Musa acuminata
Database: PlantRegMap
Method: promoter scan with the factor's binding motif, no further support

Genes with the motif in their promoter (619):
GSMUA_Achr6G25820_001, GSMUA_Achr11G02000_001, GSMUA_Achr8G05670_001, GSMUA_Achr3G14700_001, GSMUA_Achr7G25130_001, GSMUA_Achr5G11952_001, GSMUA_Achr9G10330_001, GSMUA_Achr10G23980_001, GSMUA_Achr10G12900_001, GSMUA_Achr8G18860_001, GSMUA_Achr10G20170_001, GSMUA_Achr6G35650_001, GSMUA_Achr3G06160_001, GSMUA_AchrUn_randomG05632_001, GSMUA_Achr3G31500_001, GSMUA_Achr11G10870_001, GSMUA_Achr2G23120_001, GSMUA_Achr5G27360_001, GSMUA_Achr6G25600_001, GSMUA_Achr10G19060_001, GSMUA_Achr6G21030_001, GSMUA_Achr3G32050_001, GSMUA_Achr1G05370_001, GSMUA_Achr3G15070_001, GSMUA_Achr6G15320_001,
GSMUA_Achr1G03470_001, GSMUA_Achr3G14830_001, GSMUA_Achr5G18950_001, GSMUA_Achr7G03000_001, GSMUA_Achr5G09800_001, GSMUA_Achr4G16990_001, GSMUA_Achr6G31520_001, GSMUA_Achr11G07540_001, GSMUA_Achr2G10660_001, GSMUA_Achr8G25640_001, GSMUA_Achr10G27930_001, GSMUA_AchrUn_randomG05090_001, GSMUA_Achr3G02360_001, GSMUA_Achr5G08140_001, GSMUA_Achr10G11690_001, GSMUA_Achr7G20263_001, GSMUA_Achr7G13940_001, GSMUA_Achr11G11400_001, GSMUA_Achr2G01230_001, GSMUA_Achr1G15710_001, GSMUA_Achr1G01230_001, GSMUA_Achr10G22900_001, GSMUA_Achr4G25530_001, GSMUA_Achr1G24800_001, GSMUA_Achr4G31960_001,
GSMUA_Achr4G13570_001, GSMUA_Achr9G28660_001, GSMUA_Achr9G19900_001, GSMUA_Achr4G25050_001, GSMUA_Achr10G10680_001, GSMUA_Achr4G24350_001, GSMUA_Achr7G10060_001, GSMUA_Achr8G26570_001, GSMUA_Achr2G15720_001, GSMUA_Achr3G20720_001, GSMUA_Achr2G01700_001, GSMUA_Achr4G10472_001, GSMUA_Achr8G16810_001, GSMUA_Achr5G20472_001, GSMUA_Achr1G16520_001, GSMUA_Achr10G28370_001, GSMUA_Achr10G30760_001, GSMUA_Achr5G27870_001, GSMUA_Achr10G11430_001, GSMUA_Achr8G24680_001, GSMUA_Achr1G22760_001, GSMUA_Achr1G05330_001, GSMUA_Achr11G17910_001, GSMUA_Achr7G24630_001, GSMUA_Achr4G32470_001,
GSMUA_Achr11G03560_001, GSMUA_Achr7G09470_001, GSMUA_Achr6G07250_001, GSMUA_Achr10G23380_001, GSMUA_Achr2G05980_001, GSMUA_Achr1G06490_001, GSMUA_AchrUn_randomG28830_001, GSMUA_Achr4G15860_001, GSMUA_Achr4G19070_001, GSMUA_Achr9G19270_001, GSMUA_Achr2G13990_001, GSMUA_Achr10G22440_001, GSMUA_Achr6G36870_001, GSMUA_Achr8G24360_001, GSMUA_Achr8G04260_001, GSMUA_Achr8G17080_001, GSMUA_Achr9G27160_001, GSMUA_Achr5G17550_001, GSMUA_Achr7G24200_001, GSMUA_Achr2G20840_001, GSMUA_Achr9G24600_001, GSMUA_Achr5G09420_001, GSMUA_Achr2G06650_001, GSMUA_Achr8G23480_001, GSMUA_Achr4G33050_001,
GSMUA_Achr4G03010_001, GSMUA_AchrUn_randomG12540_001, GSMUA_Achr9G13320_001, GSMUA_Achr3G15030_001, GSMUA_Achr11G23770_001, GSMUA_Achr8G27660_001, GSMUA_Achr10G17030_001, GSMUA_Achr7G00100_001, GSMUA_AchrUn_randomG11810_001, GSMUA_Achr7G22070_001, GSMUA_Achr6G03380_001, GSMUA_Achr4G08600_001, GSMUA_Achr1G11360_001, GSMUA_Achr3G25900_001, GSMUA_Achr11G23140_001, GSMUA_Achr3G08960_001, GSMUA_Achr9G07230_001, GSMUA_Achr7G23480_001, GSMUA_Achr4G29580_001, GSMUA_Achr7G08890_001, GSMUA_Achr9G14702_001, GSMUA_AchrUn_randomG13440_001, GSMUA_Achr4G30210_001, GSMUA_Achr6G31740_001, GSMUA_Achr1G12510_001,
GSMUA_Achr6G33240_001, GSMUA_Achr11G08460_001, GSMUA_Achr1G07590_001, GSMUA_Achr10G30410_001, GSMUA_Achr4G14790_001, GSMUA_Achr7G14560_001, GSMUA_AchrUn_randomG24480_001, GSMUA_Achr4G02632_001, GSMUA_Achr8G29590_001, GSMUA_Achr4G07910_001, GSMUA_Achr5G22020_001, GSMUA_AchrUn_randomG24830_001, GSMUA_Achr7G26130_001, GSMUA_Achr7G13830_001, GSMUA_Achr10G10330_001, GSMUA_Achr6G25090_001, GSMUA_Achr11G20380_001, GSMUA_Achr9G23110_001, GSMUA_Achr4G19630_001, GSMUA_Achr10G19000_001, GSMUA_Achr1G15410_001, GSMUA_Achr1G07620_001, GSMUA_Achr3G02190_001, GSMUA_Achr4G30460_001, GSMUA_Achr5G23400_001,
GSMUA_Achr4G10120_001, GSMUA_Achr4G28130_001, GSMUA_Achr6G26120_001, GSMUA_AchrUn_randomG19470_001, GSMUA_Achr6G30940_001, GSMUA_Achr2G02160_001, GSMUA_Achr7G10730_001, GSMUA_Achr8G19660_001, GSMUA_Achr9G12340_001, GSMUA_AchrUn_randomG18260_001, GSMUA_Achr6G16140_001, GSMUA_Achr10G25852_001, GSMUA_Achr5G10660_001, GSMUA_AchrUn_randomG14880_001, GSMUA_Achr6G06060_001, GSMUA_Achr5G09820_001, GSMUA_Achr1G25420_001, GSMUA_Achr7G03140_001, GSMUA_Achr7G05620_001, GSMUA_Achr7G14550_001, GSMUA_Achr6G01640_001, GSMUA_Achr3G00490_001, GSMUA_Achr10G30650_001, GSMUA_Achr3G31712_001, GSMUA_Achr5G27992_001,
GSMUA_Achr11G25240_001, GSMUA_Achr11G01040_001, GSMUA_Achr8G18950_001, GSMUA_Achr9G30910_001, GSMUA_Achr8G30930_001, GSMUA_Achr6G19540_001, GSMUA_Achr6G06100_001, GSMUA_AchrUn_randomG00670_001, GSMUA_Achr7G18020_001, GSMUA_Achr3G31250_001, GSMUA_Achr5G19200_001, GSMUA_Achr1G06890_001, GSMUA_Achr3G18260_001, GSMUA_Achr9G24260_001, GSMUA_Achr3G14710_001, GSMUA_Achr1G08600_001, GSMUA_Achr10G07070_001, GSMUA_Achr3G26920_001, GSMUA_Achr6G34690_001, GSMUA_Achr6G28360_001, GSMUA_Achr11G13930_001, GSMUA_Achr7G20530_001, GSMUA_Achr5G03120_001, GSMUA_Achr8G13120_001, GSMUA_AchrUn_randomG06402_001,
GSMUA_Achr1G00250_001, GSMUA_Achr2G00540_001, GSMUA_Achr3G11750_001, GSMUA_Achr7G17810_001, GSMUA_Achr4G02050_001, GSMUA_Achr10G21460_001, GSMUA_Achr6G36440_001, GSMUA_Achr9G27642_001, GSMUA_Achr10G22700_001, GSMUA_Achr5G10050_001, GSMUA_Achr10G20540_001, GSMUA_Achr8G20100_001, GSMUA_Achr5G08830_001, GSMUA_Achr1G19920_001, GSMUA_Achr3G30250_001, GSMUA_Achr6G22730_001, GSMUA_Achr6G19100_001, GSMUA_Achr7G09790_001, GSMUA_Achr1G03290_001, GSMUA_Achr4G29590_001, GSMUA_Achr3G23240_001, GSMUA_Achr3G11030_001, GSMUA_AchrUn_randomG06780_001, GSMUA_Achr7G04170_001, GSMUA_Achr3G22600_001,
GSMUA_Achr11G23510_001, GSMUA_Achr2G04750_001, GSMUA_Achr7G22490_001, GSMUA_Achr4G32060_001, GSMUA_Achr8G12570_001, GSMUA_Achr11G21090_001, GSMUA_Achr2G08980_001, GSMUA_Achr2G22480_001, GSMUA_Achr3G21880_001, GSMUA_Achr8G06330_001, GSMUA_Achr6G23730_001, GSMUA_Achr7G13580_001, GSMUA_Achr7G20262_001, GSMUA_AchrUn_randomG28612_001, GSMUA_Achr3G26190_001, GSMUA_Achr11G20800_001, GSMUA_Achr8G07950_001, GSMUA_Achr9G01480_001, GSMUA_Achr1G00340_001, GSMUA_Achr11G11490_001, GSMUA_Achr5G22110_001, GSMUA_Achr11G02210_001, GSMUA_Achr7G19050_001, GSMUA_Achr9G07280_001, GSMUA_Achr4G19790_001,
GSMUA_Achr1G12520_001, GSMUA_Achr7G08450_001, GSMUA_Achr9G17620_001, GSMUA_AchrUn_randomG24820_001, GSMUA_Achr1G18020_001, GSMUA_Achr6G35680_001, GSMUA_Achr7G15140_001, GSMUA_Achr8G34460_001, GSMUA_Achr3G31713_001, GSMUA_Achr5G00280_001, GSMUA_Achr7G13270_001, GSMUA_Achr2G06430_001, GSMUA_Achr3G04610_001, GSMUA_Achr9G03300_001, GSMUA_Achr6G11500_001, GSMUA_Achr10G07770_001, GSMUA_Achr6G27210_001, GSMUA_Achr1G11080_001, GSMUA_Achr8G32950_001, GSMUA_Achr5G20640_001, GSMUA_Achr4G23020_001, GSMUA_Achr10G21700_001, GSMUA_Achr4G29600_001, GSMUA_Achr9G10320_001, GSMUA_Achr8G32760_001,
GSMUA_Achr1G09320_001, GSMUA_Achr2G09080_001, GSMUA_Achr3G25820_001, GSMUA_Achr3G00580_001, GSMUA_Achr3G22720_001, GSMUA_Achr3G07280_001, GSMUA_Achr6G15620_001, GSMUA_Achr1G22292_001, GSMUA_Achr9G09800_001, GSMUA_Achr11G16930_001, GSMUA_Achr4G10380_001, GSMUA_Achr7G18340_001, GSMUA_Achr6G17930_001, GSMUA_Achr9G12800_001, GSMUA_Achr8G32020_001, GSMUA_Achr5G25070_001, GSMUA_Achr4G19570_001, GSMUA_Achr2G16980_001, GSMUA_Achr6G20580_001, GSMUA_Achr8G28420_001, GSMUA_Achr9G26300_001, GSMUA_Achr6G28950_001, GSMUA_Achr5G18650_001, GSMUA_Achr6G28650_001, GSMUA_Achr5G28670_001,
GSMUA_Achr6G27850_001, GSMUA_Achr7G07720_001, GSMUA_AchrUn_randomG28840_001, GSMUA_Achr11G06170_001, GSMUA_Achr7G12990_001, GSMUA_Achr11G12840_001, GSMUA_Achr3G11350_001, GSMUA_Achr5G09300_001, GSMUA_Achr6G16120_001, GSMUA_Achr6G05200_001, GSMUA_Achr7G05280_001, GSMUA_Achr5G18900_001, GSMUA_Achr5G03030_001, GSMUA_Achr6G17030_001, GSMUA_Achr8G33292_001, GSMUA_Achr8G10520_001, GSMUA_AchrUn_randomG18460_001, GSMUA_Achr2G08490_001, GSMUA_Achr3G18250_001, GSMUA_Achr4G04430_001, GSMUA_Achr4G30880_001, GSMUA_Achr4G13910_001, GSMUA_Achr10G00390_001, GSMUA_Achr2G02690_001, GSMUA_AchrUn_randomG28022_001,
GSMUA_Achr3G20160_001, GSMUA_Achr8G18920_001, GSMUA_Achr7G06370_001, GSMUA_Achr1G11060_001, GSMUA_Achr6G26700_001, GSMUA_Achr8G04090_001, GSMUA_Achr9G06870_001, GSMUA_Achr1G07600_001, GSMUA_AchrUn_randomG15160_001, GSMUA_Achr9G12870_001, GSMUA_Achr4G12720_001, GSMUA_Achr10G07250_001, GSMUA_Achr8G15170_001, GSMUA_Achr6G18650_001, GSMUA_Achr4G24440_001, GSMUA_Achr3G04370_001, GSMUA_Achr9G22890_001, GSMUA_Achr10G23340_001, GSMUA_Achr10G10290_001, GSMUA_Achr6G04300_001, GSMUA_Achr4G01850_001, GSMUA_Achr7G06340_001, GSMUA_Achr2G05810_001, GSMUA_Achr4G15890_001, GSMUA_Achr9G06860_001,
GSMUA_Achr9G17730_001, GSMUA_Achr1G01260_001, GSMUA_Achr7G22120_001, GSMUA_Achr9G28940_001, GSMUA_Achr3G13230_001, GSMUA_Achr5G11010_001, GSMUA_Achr11G24120_001, GSMUA_Achr10G26480_001, GSMUA_Achr5G09440_001, GSMUA_Achr1G26290_001, GSMUA_Achr8G26600_001, GSMUA_Achr1G09310_001, GSMUA_Achr6G25110_001, GSMUA_Achr7G06440_001, GSMUA_Achr9G19310_001, GSMUA_Achr8G02380_001, GSMUA_Achr4G02600_001, GSMUA_Achr8G21100_001, GSMUA_Achr2G03500_001, GSMUA_Achr5G09180_001, GSMUA_Achr8G06140_001, GSMUA_AchrUn_randomG05990_001, GSMUA_Achr3G12190_001, GSMUA_Achr6G33130_001, GSMUA_Achr11G13720_001,
GSMUA_Achr3G02450_001, GSMUA_Achr9G28320_001, GSMUA_Achr2G00320_001, GSMUA_Achr6G25200_001, GSMUA_Achr10G23600_001, GSMUA_Achr7G02960_001, GSMUA_Achr10G09830_001, GSMUA_Achr4G27790_001, GSMUA_AchrUn_randomG10230_001, GSMUA_Achr3G00700_001, GSMUA_Achr5G29090_001, GSMUA_Achr6G27220_001, GSMUA_Achr4G28530_001, GSMUA_Achr6G14400_001, GSMUA_Achr9G25340_001, GSMUA_Achr8G09580_001, GSMUA_Achr9G15950_001, GSMUA_Achr7G01790_001, GSMUA_Achr11G26072_001, GSMUA_Achr8G13970_001, GSMUA_Achr6G34100_001, GSMUA_Achr8G15500_001, GSMUA_Achr8G09450_001, GSMUA_Achr4G25910_001, GSMUA_Achr7G20264_001,
GSMUA_Achr2G21380_001, GSMUA_Achr3G23440_001, GSMUA_Achr6G13150_001, GSMUA_Achr9G09490_001, GSMUA_Achr5G24600_001, GSMUA_Achr5G10150_001, GSMUA_Achr8G22950_001, GSMUA_Achr11G01130_001, GSMUA_Achr6G13720_001, GSMUA_Achr3G05980_001, GSMUA_Achr10G14400_001, GSMUA_Achr8G32500_001, GSMUA_Achr4G27440_001, GSMUA_Achr7G22130_001, GSMUA_Achr8G12170_001, GSMUA_Achr3G10400_001, GSMUA_Achr6G29810_001, GSMUA_Achr7G19680_001, GSMUA_Achr2G20910_001, GSMUA_Achr8G22220_001, GSMUA_Achr11G07800_001, GSMUA_Achr4G24960_001, GSMUA_Achr7G03360_001, GSMUA_Achr2G18920_001, GSMUA_AchrUn_randomG09430_001,
GSMUA_Achr9G16240_001, GSMUA_Achr6G30690_001, GSMUA_Achr8G03890_001, GSMUA_Achr10G28470_001, GSMUA_Achr1G16480_001, GSMUA_Achr10G07760_001, GSMUA_Achr3G30712_001, GSMUA_Achr6G21060_001, GSMUA_AchrUn_randomG13150_001, GSMUA_Achr5G17270_001, GSMUA_Achr6G22920_001, GSMUA_Achr1G21180_001, GSMUA_Achr8G06880_001, GSMUA_AchrUn_randomG21200_001, GSMUA_Achr1G20900_001, GSMUA_Achr10G31470_001, GSMUA_Achr2G13780_001, GSMUA_Achr10G15940_001, GSMUA_Achr1G16252_001, GSMUA_Achr10G24050_001, GSMUA_Achr9G24910_001, GSMUA_Achr2G08520_001, GSMUA_Achr2G13880_001, GSMUA_Achr4G01130_001, GSMUA_Achr2G12230_001,
GSMUA_Achr9G25040_001, GSMUA_Achr7G02400_001, GSMUA_Achr3G29570_001, GSMUA_Achr7G00140_001, GSMUA_Achr1G15700_001, GSMUA_Achr3G15670_001, GSMUA_Achr4G20930_001, GSMUA_Achr11G10610_001, GSMUA_Achr8G19900_001, GSMUA_Achr6G07470_001, GSMUA_Achr5G12660_001, GSMUA_Achr5G07350_001, GSMUA_AchrUn_randomG09920_001, GSMUA_Achr11G22050_001, GSMUA_Achr9G30730_001, GSMUA_AchrUn_randomG27120_001, GSMUA_Achr10G08150_001, GSMUA_Achr5G19050_001, GSMUA_Achr8G25480_001, GSMUA_Achr8G25210_001, GSMUA_AchrUn_randomG04980_001, GSMUA_Achr11G23520_001, GSMUA_Achr4G06410_001, GSMUA_Achr3G06220_001, GSMUA_Achr6G13500_001,
GSMUA_Achr9G04510_001, GSMUA_Achr7G13720_001, GSMUA_Achr1G11470_001, GSMUA_Achr8G32040_001, GSMUA_Achr3G26680_001, GSMUA_AchrUn_randomG03740_001, GSMUA_Achr2G12683_001, GSMUA_Achr10G17080_001, GSMUA_Achr2G18550_001, GSMUA_Achr2G22500_001, GSMUA_Achr7G21620_001, GSMUA_Achr6G26920_001, GSMUA_Achr10G17830_001, GSMUA_Achr10G08580_001, GSMUA_AchrUn_randomG02370_001, GSMUA_Achr2G05970_001, GSMUA_Achr5G25910_001, GSMUA_Achr3G09590_001, GSMUA_Achr9G26900_001, GSMUA_Achr6G30130_001, GSMUA_AchrUn_randomG14580_001, GSMUA_Achr8G03700_001, GSMUA_Achr3G15180_001, GSMUA_Achr5G11960_001, GSMUA_Achr3G09500_001,
GSMUA_Achr4G06540_001, GSMUA_AchrUn_randomG16280_001, GSMUA_Achr2G08330_001, GSMUA_Achr5G20040_001, GSMUA_Achr9G01360_001, GSMUA_Achr3G12950_001, GSMUA_Achr6G23010_001, GSMUA_Achr8G01790_001, GSMUA_Achr10G11380_001, GSMUA_Achr5G25590_001, GSMUA_Achr6G25610_001, GSMUA_Achr11G11002_001, GSMUA_Achr10G17400_001, GSMUA_Achr6G01870_001, GSMUA_Achr3G25040_001, GSMUA_Achr5G13760_001, GSMUA_Achr6G08150_001, GSMUA_Achr4G21720_001, GSMUA_Achr8G33290_001, GSMUA_Achr2G04630_001, GSMUA_Achr8G17200_001, GSMUA_Achr6G35124_001, GSMUA_Achr10G08570_001, GSMUA_Achr10G01490_001, GSMUA_Achr2G08630_001,
GSMUA_Achr2G17900_001, GSMUA_Achr8G16490_001, GSMUA_Achr2G11980_001, GSMUA_Achr11G05970_001, GSMUA_Achr10G29030_001, GSMUA_AchrUn_randomG20920_001, GSMUA_Achr1G10110_001, GSMUA_Achr8G22110_001, GSMUA_Achr5G27993_001, GSMUA_Achr6G15840_001, GSMUA_Achr11G21450_001, GSMUA_Achr9G28540_001, GSMUA_Achr4G10330_001, GSMUA_Achr6G14710_001, GSMUA_Achr3G17620_001, GSMUA_Achr9G00170_001, GSMUA_AchrUn_randomG06060_001, GSMUA_Achr7G16390_001, GSMUA_Achr9G26150_001, GSMUA_Achr5G11950_001, GSMUA_Achr3G15560_001, GSMUA_AchrUn_randomG16262_001, GSMUA_Achr3G29530_001, GSMUA_Achr4G04010_001, GSMUA_Achr4G22490_001,
GSMUA_Achr8G12190_001, GSMUA_Achr8G08640_001, GSMUA_Achr6G06660_001, GSMUA_Achr3G27010_001, GSMUA_Achr1G15813_001, GSMUA_Achr9G25830_001, GSMUA_Achr5G24250_001, GSMUA_Achr4G03740_001, GSMUA_Achr6G27000_001, GSMUA_Achr10G20880_001, GSMUA_Achr10G19720_001, GSMUA_Achr4G02550_001, GSMUA_Achr7G20270_001, GSMUA_Achr1G08722_001, GSMUA_Achr4G30920_001, GSMUA_Achr10G04590_001, GSMUA_Achr8G22070_001, GSMUA_Achr11G20030_001, GSMUA_Achr3G14000_001, GSMUA_Achr9G23150_001, GSMUA_Achr4G16390_001, GSMUA_Achr6G06340_001, GSMUA_Achr11G07310_001, GSMUA_Achr10G31120_001, GSMUA_Achr10G04040_001,
GSMUA_Achr8G20910_001, GSMUA_Achr7G14400_001, GSMUA_Achr7G14240_001, GSMUA_Achr1G02050_001, GSMUA_AchrUn_randomG26110_001, GSMUA_Achr8G28860_001, GSMUA_Achr10G29760_001, GSMUA_Achr4G15880_001, GSMUA_Achr4G17660_001, GSMUA_Achr2G14050_001, GSMUA_Achr4G26670_001, GSMUA_Achr11G19760_001, GSMUA_Achr9G19890_001, GSMUA_Achr3G31220_001, GSMUA_Achr2G03520_001, GSMUA_Achr10G25360_001, GSMUA_AchrUn_randomG04330_001, GSMUA_Achr11G15290_001, GSMUA_Achr8G26210_001, GSMUA_Achr3G29430_001, GSMUA_Achr8G19440_001, GSMUA_AchrUn_randomG24340_001, GSMUA_Achr9G24240_001, GSMUA_Achr11G00490_001, GSMUA_Achr8G17050_001,
GSMUA_Achr11G10910_001, GSMUA_Achr6G14740_001, GSMUA_Achr10G16362_001, GSMUA_Achr9G04300_001, GSMUA_Achr6G32550_001, GSMUA_Achr2G21850_001, GSMUA_Achr9G15290_001, GSMUA_Achr6G15450_001, GSMUA_AchrUn_randomG21850_001, GSMUA_Achr1G12810_001, GSMUA_Achr3G15122_001, GSMUA_Achr6G01770_001, GSMUA_Achr10G14370_001, GSMUA_Achr2G19610_001, GSMUA_Achr3G20650_001, GSMUA_Achr1G24420_001, GSMUA_Achr2G14630_001, GSMUA_Achr9G19680_001, GSMUA_Achr3G13270_001
